EMBL GEMs Bacillus niacini NBRC 15566: Anaplerotic Reactions
Organism: Bacillus niacini NBRC 15566
6 reactions and 8 genes.
The model file names no subsystems; reactions are grouped by the subsystem or pathway that their identifiers have in BiGG, VMH, KEGG or MetaCyc, so a group may be only a fragment of its pathway.

1. Isocitrate lyase (ICL), EC 4.1.3.1
   Isocitrate → Glyoxylate + Succinate  (cytosol)
   Genes: WP_063254672.1

2. Malate synthase (MALS), EC 2.3.3.9
   Acetyl-CoA + Glyoxylate + H2O → Coenzyme A + H+ + L-Malate  (cytosol)
   Genes: WP_063251870.1 or WP_063254673.1

3. Malic enzyme (NADP) (ME2), EC 1.1.1.40
   L-Malate + Nicotinamide adenine dinucleotide phosphate → CO2 + Nicotinamide adenine dinucleotide phosphate - reduced + Pyruvate  (cytosol)
   Genes: ystJ [WP_034676829_1]

4. Inorganic diphosphatase (PPA), EC 3.6.1.1
   H2O + Diphosphate → H+ + 2 Phosphate  (cytosol)
   Genes: ACN6MT_RS11535 [WP_034676818_1] or WP_063252322.1

5. Phosphoenolpyruvate carboxylase (PPC), EC 4.1.1.31
   CO2 + H2O + Phosphoenolpyruvate → H+ + Oxaloacetate + Phosphate  (cytosol)
   Genes: WP_063251485.1

6. Phosphoenolpyruvate carboxykinase (PPCK), EC 4.1.1.49
   ATP + Oxaloacetate → ADP + CO2 + Phosphoenolpyruvate  (cytosol)
   Genes: WP_063255243.1